Pathway: Histidine metabolism - Dietzia lutea
KEGG pathway dlu00340
Organism: Dietzia lutea (Prokaryotes > Bacteria > Actinomycetota > Dietzia)
Genes are placed on KEGG's reference pathway by orthology. The organism may not use every step.
Class: Metabolism > Amino acid metabolism

## Histidine biosynthesis, PRPP => histidine (module M00026, partly present)
(1) 5-Phospho-alpha-D-ribose 1-diphosphate <=> 1-(5-Phospho-D-ribosyl)-ATP. 1-(5-Phospho-D-ribosyl)-ATP + Diphosphate <=> ATP + 5-Phospho-alpha-D-ribose 1-diphosphate (R01071, EC 2.4.2.17). Catalysed by ATP phosphoribosyltransferase: A6035_07760.
(2) 1-(5-Phospho-D-ribosyl)-ATP => Phosphoribosyl-AMP. 1-(5-Phospho-D-ribosyl)-ATP + H2O <=> Phosphoribosyl-AMP + Diphosphate (R04035, EC 3.6.1.31). Catalysed by phosphoribosyl-ATP pyrophosphohydrolase: hisE (A6035_07765).
(3) Phosphoribosyl-AMP => 5-(5-Phospho-D-ribosylaminoformimino)-1-(5-phosphoribosyl)-imidazole-4-carboxamide. Phosphoribosyl-AMP + H2O <=> 5-(5-Phospho-D-ribosylaminoformimino)-1-(5-phosphoribosyl)-imidazole-4-carboxamide (R04037, EC 3.5.4.19). Catalysed by phosphoribosyl-AMP cyclohydrolase: A6035_06865.
(4) 5-(5-Phospho-D-ribosylaminoformimino)-1-(5-phosphoribosyl)-imidazole-4-carboxamide <=> N-(5'-Phospho-D-1'-ribulosylformimino)-5-amino-1-(5''-phospho-D-ribosyl)-4-imidazolecarboxamide (R04640, EC 5.3.1.16). Catalysed by phosphoribosyl isomerase A: A6035_06850.
(5) N-(5'-Phospho-D-1'-ribulosylformimino)-5-amino-1-(5''-phospho-D-ribosyl)-4-imidazolecarboxamide => D-erythro-1-(Imidazol-4-yl)glycerol 3-phosphate. N-(5'-Phospho-D-1'-ribulosylformimino)-5-amino-1-(5''-phospho-D-ribosyl)-4-imidazolecarboxamide + L-Glutamine <=> D-erythro-1-(Imidazol-4-yl)glycerol 3-phosphate + 1-(5'-Phosphoribosyl)-5-amino-4-imidazolecarboxamide + L-Glutamate (R04558, EC 4.3.2.10). Catalysed by imidazole glycerol-phosphate synthase subunit HisF: A6035_06860; imidazole glycerol-phosphate synthase subunit HisH: A6035_06840.
(6) D-erythro-1-(Imidazol-4-yl)glycerol 3-phosphate => 3-(Imidazol-4-yl)-2-oxopropyl phosphate. D-erythro-1-(Imidazol-4-yl)glycerol 3-phosphate <=> 3-(Imidazol-4-yl)-2-oxopropyl phosphate + H2O (R03457, EC 4.2.1.19). Catalysed by imidazoleglycerol-phosphate dehydratase: A6035_06830.
(7) 3-(Imidazol-4-yl)-2-oxopropyl phosphate <=> L-Histidinol phosphate. L-Histidinol phosphate + 2-Oxoglutarate <=> 3-(Imidazol-4-yl)-2-oxopropyl phosphate + L-Glutamate (R03243, EC 2.6.1.9). Catalysed by histidinol-phosphate aminotransferase: A6035_02060, A6035_06085, A6035_06825.
(8) L-Histidinol phosphate => L-Histidinol. Reaction R03013. No gene is listed for this step.
(9) L-Histidinol => L-Histidinal. Reaction R03012. No gene is listed for this step.
(10) L-Histidinal => L-Histidine. Reaction R01163. No gene is listed for this step.

## Further reactions
  L-Histidine => Hercynine. L-Histidine + 3 S-Adenosyl-L-methionine + H+ <=> Hercynine + 3 S-Adenosyl-L-homocysteine (R01169, EC 2.1.1.44). Catalysed by L-histidine Nalpha-methyltransferase: A6035_14115.
  Imidazole-4-acetaldehyde => Imidazole-4-acetate. Imidazole-4-acetaldehyde + NAD+ + H2O <=> Imidazole-4-acetate + NADH + H+ (R04065, EC 1.2.1.3). Catalysed by aldehyde dehydrogenase (NAD+): A6035_05110, A6035_11700, A6035_13845, A6035_13980, A6035_14875.
  N-Methylhistamine => Methylimidazole acetaldehyde. N-Methylhistamine + H2O + Oxygen <=> Methylimidazole acetaldehyde + Ammonia + Hydrogen peroxide (R04674, EC 1.4.3.4). Catalysed by monoamine oxidase: A6035_17185.
